Pentose phosphate pathway in Enterococcus hirae ATCC 9790

Class: Carbohydrate degradation. Proteins placed by automatic annotation (unreviewed entries).

Sub-pathway: D-ribose 5-phosphate from D-ribulose 5-phosphate (non-oxidative stage)
Step 1 of 1: ribose-5-phosphate isomerase (EC 5.3.1.6). Genes: rpiA (EHR_04645, I6SWV8)
  aldehydo-D-ribose 5-phosphate = D-ribulose 5-phosphate [RHEA:14657]

Sub-pathway: D-ribulose 5-phosphate from D-glucose 6-phosphate (oxidative stage)
Step 1 of 3: glucose-6-phosphate dehydrogenase (NADP(+)) (EC 1.1.1.49); glucose-6-phosphate dehydrogenase [NAD(P)(+)] (EC 1.1.1.363). Genes: zwf (EHR_00325, I6RXH2)
  D-glucose 6-phosphate + NADP(+) = 6-phospho-D-glucono-1,5-lactone + NADPH + H(+) [RHEA:15841]
Step 3 of 3: phosphogluconate dehydrogenase (NADP(+)-dependent, decarboxylating) (EC 1.1.1.44). Genes: EHR_13990 (I6T1F2)
  6-phospho-D-gluconate + NADP(+) = D-ribulose 5-phosphate + CO2 + NADPH [RHEA:10116]
